Mycolic acid biosynthesis in Actinosynnema mirum DSM 43827

Class: Lipid metabolism. Proteins placed by automatic annotation (unreviewed entries).

Member: enoyl-[acyl-carrier-protein] reductase (NADH) (EC 1.3.1.9). Genes: Amir_2181 (C6WI83), Amir_4851 (C6WPH6)
  a 2,3-saturated acyl-[ACP] + NAD(+) = a (2E)-enoyl-[ACP] + NADH + H(+) [RHEA:10240]
